Ribosome biogenesis in eukaryotes - Fluviispira sanaruensis
KEGG pathway sbf03008
Organism: Fluviispira sanaruensis (Prokaryotes > Bacteria > Bdellovibrionota > Fluviispira)
Derived from the reference map by orthology, which does not show that the pathway is active here.
Class: Genetic Information Processing > Translation

## Genes
* rnc (JCM31447_00930): ribonuclease III [K03685; EC 3.1.26.3]
* JCM31447_26800: oligoribonuclease [K13288; EC 3.1.-.-]
